Thiamine diphosphate biosynthesis in Streptomyces pacificus

Class: Cofactor biosynthesis. Proteins placed by automatic annotation (unreviewed entries).

Sub-pathway: 4-amino-2-methyl-5-diphosphomethylpyrimidine from 5-amino-1-(5-phospho-D-ribosyl)imidazole
Step 2 of 3: hydroxymethylpyrimidine kinase (EC 2.7.1.49); phosphooxymethylpyrimidine kinase (EC 2.7.4.7). Genes: thiD (SCWH03_17310, A0A6A0ASQ9)
  4-amino-5-hydroxymethyl-2-methylpyrimidine + ATP = 4-amino-2-methyl-5-(phosphooxymethyl)pyrimidine + ADP + H(+) [RHEA:23096]
  4-amino-2-methyl-5-(phosphooxymethyl)pyrimidine + ATP = 4-amino-2-methyl-5-(diphosphooxymethyl)pyrimidine + ADP [RHEA:19893]

Sub-pathway: thiamine phosphate from 4-amino-2-methyl-5-diphosphomethylpyrimidine and 4-methyl-5-(2-phosphoethyl)-thiazole
Step 1 of 1: thiamine phosphate synthase (EC 2.5.1.3). Genes: thiE (SCWH03_13020, A0A6A0AQX8)
  2-[(2R,5Z)-2-carboxy-4-methylthiazol-5(2H)-ylidene]ethyl phosphate + 4-amino-2-methyl-5-(diphosphooxymethyl)pyrimidine + 2 H(+) = thiamine phosphate + CO2 + diphosphate [RHEA:47844]
  4-methyl-5-(2-phosphooxyethyl)-thiazole + 4-amino-2-methyl-5-(diphosphooxymethyl)pyrimidine + H(+) = thiamine phosphate + diphosphate [RHEA:22328]
  2-(2-carboxy-4-methylthiazol-5-yl)ethyl phosphate + 4-amino-2-methyl-5-(diphosphooxymethyl)pyrimidine + 2 H(+) = thiamine phosphate + CO2 + diphosphate [RHEA:47848]

Sub-pathway: thiamine diphosphate from thiamine phosphate
Step 1 of 1: thiamine-phosphate kinase (EC 2.7.4.16). Genes: thiL (SCWH03_17320, A0A6A0ARI3)
  thiamine phosphate + ATP = thiamine diphosphate + ADP [RHEA:15913]

Not placed at a step:
Member: glycine oxidase (EC 1.4.3.19). Genes: thiO (SCWH03_12980, A0A6A0AT81)
  glycine + O2 + H2O = glyoxylate + H2O2 + NH4(+) [RHEA:11532]
Member: phosphomethylpyrimidine synthase (EC 4.1.99.17). Genes: thiC (SCWH03_49320, A0A6A0B2Y5)
  5-amino-1-(5-phospho-beta-D-ribosyl)imidazole + S-adenosyl-L-methionine = 4-amino-2-methyl-5-(phosphooxymethyl)pyrimidine + CO + 5'-deoxyadenosine + formate + L-methionine + 3 H(+) [RHEA:24840]
Member: thiazole synthase (EC 2.8.1.10). Genes: thiG (SCWH03_12950, A0A6A0ART9)
  [ThiS sulfur-carrier protein]-C-terminal-Gly-aminoethanethioate + 2-iminoacetate + 1-deoxy-D-xylulose 5-phosphate = [ThiS sulfur-carrier protein]-C-terminal Gly-Gly + 2-[(2R,5Z)-2-carboxy-4-methylthiazol-5(2H)-ylidene]ethyl phosphate + 2 H2O + H(+) [RHEA:26297]
